# Calcium signaling pathway - Onychostruthus taczanowskii (white-rumped snowfinch)
KEGG pathway otc04020
Organism: Onychostruthus taczanowskii (white-rumped snowfinch) (Eukaryotes > Animals > Birds > Passeriformes)
Projected from a reference pathway through KEGG orthologs, so not all of it need apply to this organism.
Class: Environmental Information Processing > Signal transduction

[Interactions and regulation (reference wiring, genes placed by orthology)]
  SLC8A3/SLC8A1/121335567 [SLC8A] is linked to Sodium cation and Calcium cation (relation type not given).
  Calcium cation is linked to PLCD3/PLCD4/PLCD1 and MCU (relation type not given).
  PLCD3/PLCD4/PLCD1 is linked to ITPR1/ITPR2/ITPR3 via D-myo-Inositol 1,4,5-trisphosphate.
  PLCD3/PLCD4/PLCD1 is linked to PRKCA/PRKCB via Diacylglycerol.
  ITPR1/ITPR2/ITPR3 is linked to Calcium cation (relation type not given).
  PRKCA/PRKCB is linked to Calcium cation (relation type not given).
  CHRM3 group (CHRM3, CHRM5, ADRB1, ADRB2, ADRB3, DRD1, HRH2, HTR4, HTR5A, HTR6, HTR7, ADORA2A, ADORA2B, 121335234 [HRH2], 121338088 [HTR5], 121335120 [HTR7], 121341859 [DRD5]) activates GNAS/GNAL.
  GNAS/GNAL activates ADCY1 group (ADCY1, ADCY2, ADCY7, ADCY8, ADCY9).
  ADCY1 group is linked to PRKACB via 3',5'-Cyclic AMP.
  PRKACB inhibits PLN by phosphorylation.
  PLN inhibits ATP2A3/ATP2A2.
  ATP2A3/ATP2A2 is linked to Calcium cation (relation type not given).
  ATP2B1 group (ATP2B1, ATP2B4, ATP2B2, 121338782 [ATP2B]) is linked to Calcium cation (relation type not given).
  STIM1/STIM2 activates ORAI1/ORAI2.
  ORAI1/ORAI2 is linked to Calcium cation (relation type not given).
  SLN inhibits ATP2A3/ATP2A2.
  The complex of VDAC1/VDAC2/VDAC3 + PPIF + SLC25A5/SLC25A6/SLC25A4 is linked to Calcium cation (relation type not given).
  TNNC1/TNNC2 is linked to Calcium cation (relation type not given).
  CACNA1C group (CACNA1C, CACNA1D, CACNA1F, CACNA1S) is linked to Calcium cation (relation type not given).
  CACNA1C group activates RYR2/RYR3.
  RYR2/RYR3 is linked to Calcium cation (relation type not given).
  CACNA1A/CACNA1E/121336980 [CACNA1B] is linked to Calcium cation (relation type not given).
  CACNA1G/CACNA1H/CACNA1I is linked to Calcium cation (relation type not given).
  GRIN1 group (GRIN1, GRIN2A, GRIN2B, GRIN2C, GRIN3B, P2RX3, P2RX4, P2RX5, P2RX6, 121339786 [GRIN2D], 121337170 [GRIN3A], 121334759 [P2RX3]) is linked to Calcium cation (relation type not given).
  PHKG1 group (PHKG1, PHKA2, PHKB, PHKA1) binds CALM1 group (CALM1, CALM2, CALML4, 121334168 [CALM]).
  CALM1 group activates MYLK2 group (MYLK2, MYLK3, MYLK, MYLK4), PDE1B/PDE1A and ADCY1/ADCY8.
  CALM1 group is linked to Calcium cation (relation type not given).
  CALM1 group binds NOS1/NOS2/NOS3.
  PPP3CB group (PPP3CB, PPP3CA, PPP3CC, PPP3R1) binds CALM1 group.
  PPP3CB group activates NFATC1/NFATC2/NFATC3 and TFEB by dephosphorylation.
  CAMK1D group (CAMK1D, CAMK1, CAMK1G, CAMK2D, CAMK2A, CAMK2G, CAMK2B, CAMK4, 121341470 [CAMK4]) binds CALM1 group.
  EGF group (EGF, TGFA, PDGFA, PDGFB, PDGFD, PDGFC, FGF1, FGF2, FGF6, FGF20, FGF3, FGF4, FGF22, FGF8, FGF9, FGF18, FGF7, FGF16, FGF10, FGF5, FGF19, FGF23, VEGFA, VEGFD, VEGFC, NGF, HGF, MST1, GDNF) activates EGFR group (EGFR, ERBB2, ERBB4, PDGFRA, PDGFRB, FGFR1, FGFR2, FGFR3, FGFR4, FLT1, FLT4, KDR, NTRK1, NTRK2, NTRK3, MET, MST1R, RET, 121346527 [FLT1]).
  EGFR group activates PLCG1/PLCG2/121333386 [PLCG1].
  PLCG1/PLCG2/121333386 [PLCG1] is linked to ITPR1/ITPR2/ITPR3 via D-myo-Inositol 1,4,5-trisphosphate.
  PLCG1/PLCG2/121333386 [PLCG1] is linked to PRKCA/PRKCB via Diacylglycerol.
  F2R group (F2R, BDKRB1, BDKRB2, CHRM2, CHRM3, ADRA1A, ADRA1B, ADRA1D, HRH1, HTR2C, HTR2B, HTR2A, AGTR1, GRPR, CCKAR, CCKBR, CXCR4, EDNRA, EDNRB, NTSR1, TACR2, TACR3, AVPR1A, AVPR1B, OXTR, PTGER3, PTGFR, TBXA2R, PTAFR, TRHR, CYSLTR1, CYSLTR2, GRM1, GRM5, 121346433 [EDNRB], 121336008 [TACR1], 121346358 [LHCGR], 121343755 [TRHR]) activates GNA11/121331663 [GNAQ].
  GNA11/121331663 [GNAQ] activates PLCB2/PLCB1/PLCB4.
  PLCB2/PLCB1/PLCB4 is linked to ITPR1/ITPR2/ITPR3 via D-myo-Inositol 1,4,5-trisphosphate.
  PLCB2/PLCB1/PLCB4 is linked to PRKCA/PRKCB via Diacylglycerol.
  PLCE1 is linked to ITPR1/ITPR2/ITPR3 via D-myo-Inositol 1,4,5-trisphosphate.
  PLCE1 is linked to PRKCA/PRKCB via Diacylglycerol.
  PLCE1 is linked to 3',5'-Cyclic AMP (relation type not given).
  PLCZ1 is linked to ITPR1/ITPR2/ITPR3 via D-myo-Inositol 1,4,5-trisphosphate.
  PLCZ1 is linked to PRKCA/PRKCB via Diacylglycerol.
  CASQ2 binds the complex of TRDN + ASPH + RYR2/RYR3.
  121341216 [PTK2B] is linked to Calcium cation (relation type not given).
  121335091 [CD38] is linked to RYR2/RYR3 via Cyclic ADP-ribose.
  121335091 [CD38] is linked to ATP and NADH (relation type not given).
  121335091 [CD38] is linked to TPCN1/TPCN2 via Nicotinic acid adenine dinucleotide phosphate.
  TPCN1/TPCN2 is linked to Calcium cation (relation type not given).
  SPHK1 is linked to Sphingosine 1-phosphate (relation type not given).
  1-Phosphatidyl-1D-myo-inositol 3,5-bisphosphate is linked to TPCN1/TPCN2 and MCOLN2/MCOLN3/121341602 [MCOLN1] (relation type not given).
  MCOLN2/MCOLN3/121341602 [MCOLN1] is linked to Calcium cation (relation type not given).
  ITPKA/ITPKB is linked to Calcium cation (relation type not given).

[Genes]
  ASPH (121340216): aspartyl/asparaginyl beta-hydroxylase isoform X1 [K00476; EC 1.14.11.16]
  PHKG1 (121345767): phosphorylase b kinase gamma catalytic chain, skeletal muscle/heart isoform [K00871; EC 2.7.11.19]
  MYLK2 (121331625): myosin light chain kinase 2, skeletal/cardiac muscle [K00907; EC 2.7.11.18]
  MYLK3 (121333829): myosin light chain kinase 3 isoform X1 [K00907; EC 2.7.11.18]
  MYLK (121337981): myosin light chain kinase, smooth muscle isoform X1 [K00907; EC 2.7.11.18]
  MYLK4 (121340492): myosin light chain kinase family member 4 isoform X1 [K00907; EC 2.7.11.18]
  ITPKA (121332621): inositol-trisphosphate 3-kinase A isoform X1 [K00911; EC 2.7.1.127]
  ITPKB (121346913): inositol-trisphosphate 3-kinase B [K00911; EC 2.7.1.127]
  121333386: 1-phosphatidylinositol 4,5-bisphosphate phosphodiesterase gamma-1-like [K01116; EC 3.1.4.11]
  PLCG1 (121343724): 1-phosphatidylinositol 4,5-bisphosphate phosphodiesterase gamma-1 isoform X1 [K01116; EC 3.1.4.11]
  121335091: ADP-ribosyl cyclase/cyclic ADP-ribose hydrolase 1-like [K01242; EC 3.2.2.6, 2.4.99.20]
  CALM1 (121332015): calmodulin-1 [K02183]
  121334168: calmodulin, striated muscle [K02183]
  CALM2 (121340632): calmodulin-2 [K02183]
  CALML4 (121343488): calmodulin-like protein 4 isoform X1 [K02183]
  NGF (121345667): beta-nerve growth factor [K02582]
  PRKCA (121338479): protein kinase C alpha type isoform X1 [K02677; EC 2.7.11.13]
  NTRK1 (121332151): high affinity nerve growth factor receptor [K03176; EC 2.7.10.1]
  F2R (121341299): proteinase-activated receptor 1 isoform X1 [K03914]
  BDKRB1 (121333149): B1 bradykinin receptor isoform X1 [K03915]
  BDKRB2 (121333136): B2 bradykinin receptor [K03916]
  CHRM2 (121332827): muscarinic acetylcholine receptor M2 [K04130]
  CHRM3 (121346043): muscarinic acetylcholine receptor M3 [K04131]
  CHRM5 (121333104): muscarinic acetylcholine receptor M5 [K04133]
  ADRA1A (121346756): adrenergic receptor alpha-1A [K04135]
  ADRA1B (121332359): adrenergic receptor alpha-1B [K04136]
  ADRA1D (121334917): adrenergic receptor alpha-1D [K04137]
  ADRB1 (121341696): adrenergic receptor beta-1 [K04141]
  ADRB2 (121332254): adrenergic receptor beta-2 [K04142]
  ADRB3 (121346752): adrenergic receptor beta-3 [K04143]
  DRD1 (121332364): dopamine receptor D1 [K04144]
  HRH1 (121348246): histamine receptor H1 [K04149]
  HRH2 (121332371): histamine receptor H2 [K04150]
  121335234: histamine receptor H2 [K04150]
  HTR2C (121331795): 5-hydroxytryptamine receptor 2 [K04157]
  HTR2B (121336492): 5-hydroxytryptamine receptor 2 [K04157]
  HTR2A (121337298): 5-hydroxytryptamine receptor 2 [K04157]
  HTR4 (121332376): 5-hydroxytryptamine receptor 4 [K04160]
  121338088: 5-hydroxytryptamine receptor 5 [K04161]
  HTR5A (121338142): 5-hydroxytryptamine receptor 5 [K04161]
  HTR6 (121344107): 5-hydroxytryptamine receptor 6 [K04162]
  121335120: 5-hydroxytryptamine receptor 7 [K04163]
  HTR7 (121341817): 5-hydroxytryptamine receptor 7 [K04163]
  AGTR1 (121341132): angiotensin II receptor type 1 [K04166]
  GRPR (121342229): gastrin-releasing peptide receptor [K04169]
  CXCR4 (121336778): C-X-C chemokine receptor type 4 [K04189]
  CCKAR (121335130): cholecystokinin A receptor [K04194]
  CCKBR (121334225): cholecystokinin B receptor [K04195]
  EDNRA (121339906): endothelin receptor type A [K04197]
  EDNRB (121344189): endothelin receptor type B [K04198]
  121346433: endothelin receptor type B [K04198]
  NTSR1 (121343063): neurotensin receptor 1 [K04211]
  121336008: tachykinin receptor 1 [K04222]
  TACR2 (121348094): tachykinin receptor 2 [K04223]
  TACR3 (121346589): tachykinin receptor 3 [K04224]
  AVPR1A (121339519): arginine vasopressin receptor 1A [K04226]
  AVPR1B (121345508): arginine vasopressin receptor 1B [K04227]
  OXTR (121347283): oxytocin receptor [K04229]
  121346358: lutropin-choriogonadotropic hormone receptor [K04248]
  PTGER3 (121332664): prostaglandin E receptor 3 [K04260]
  PTGFR (121345194): prostaglandin F receptor [K04262]
  TBXA2R (121345645): thromboxane A2 receptor [K04264]
  ADORA2A (121344447): adenosine receptor A2a [K04266]
  ADORA2B (121345886): adenosine receptor A2b [K04267]
  PTAFR (121342940): platelet-activating factor receptor [K04279]
  TRHR (121340112): thyrotropin-releasing hormone receptor [K04282]
  121343755: thyrotropin-releasing hormone receptor [K04282]
  CYSLTR1 (121331925): cysteinyl leukotriene receptor 1 [K04322]
  CYSLTR2 (121337262): cysteinyl leukotriene receptor 2 [K04323]
  CACNA1A (121339162): voltage-dependent P/Q-type calcium channel subunit alpha-1A [K04344]
  PRKACB (121344945): cAMP-dependent protein kinase catalytic subunit beta isoform X1 [K04345; EC 2.7.11.11]
  PPP3CB (121336057): serine/threonine-protein phosphatase 2B catalytic subunit beta isoform isoform X1 [K04348; EC 3.1.3.16]
  PPP3CA (121346564): serine/threonine-protein phosphatase 2B catalytic subunit alpha isoform [K04348; EC 3.1.3.16]
  PPP3CC (121346741): serine/threonine-protein phosphatase 2B catalytic subunit gamma isoform isoform X1 [K04348; EC 3.1.3.16]
  EGF (121331417): pro-epidermal growth factor [K04357]
  FGF6 (121332950): fibroblast growth factor 6 [K04358]
  FGF20 (121335142): fibroblast growth factor 20 [K04358]
  FGF3 (121339869): fibroblast growth factor 3 [K04358]
  FGF4 (121339895): fibroblast growth factor 4 [K04358]
  FGF22 (121341713): fibroblast growth factor 22 isoform X1 [K04358]
  FGF8 (121341856): fibroblast growth factor 8 [K04358]
  FGF9 (121342010): fibroblast growth factor 9 [K04358]
  FGF18 (121343112): fibroblast growth factor 18 [K04358]
  FGF7 (121343508): fibroblast growth factor 7 isoform X1 [K04358]
  FGF16 (121346532): fibroblast growth factor 16 [K04358]
  FGF10 (121346652): fibroblast growth factor 10 [K04358]
  FGF5 (121348168): fibroblast growth factor 5 isoform X1 [K04358]
  PDGFA (121334533): platelet-derived growth factor subunit A isoform X1 [K04359]
  NTRK2 (121332035): BDNF/NT-3 growth factors receptor isoform X1 [K04360; EC 2.7.10.1]
  EGFR (121346981): LOW QUALITY PROTEIN: epidermal growth factor receptor [K04361; EC 2.7.10.1]
  FGFR1 (121346743): fibroblast growth factor receptor 1 isoform X1 [K04362; EC 2.7.10.1]
  PDGFRA (121334956): platelet-derived growth factor receptor alpha [K04363; EC 2.7.10.1]
  NFATC1 (121348224): nuclear factor of activated T-cells, cytoplasmic 1 isoform X1 [K04446]
  CAMK2D (121331964): calcium/calmodulin-dependent protein kinase type II subunit delta isoform X1 [K04515; EC 2.7.11.17]
  CAMK2A (121332419): calcium/calmodulin-dependent protein kinase type II subunit alpha [K04515; EC 2.7.11.17]
  CAMK2G (121336167): calcium/calmodulin-dependent protein kinase type II subunit gamma isoform X1 [K04515; EC 2.7.11.17]
  CAMK2B (121346729): calcium/calmodulin-dependent protein kinase type II subunit beta isoform X1 [K04515; EC 2.7.11.17]
  GRM1 (121346039): metabotropic glutamate receptor 1 isoform X1 [K04603]
  GRM5 (121340981): metabotropic glutamate receptor 5 [K04604]
  GNAS (121343081): guanine nucleotide-binding protein G(s) subunit alpha isoform X1 [K04632]
  GNAL (121333235): guanine nucleotide-binding protein G(olf) subunit alpha [K04633]
  121331663: guanine nucleotide-binding protein G(q) subunit alpha [K04634]
  GNA11 (121341550): guanine nucleotide-binding protein subunit alpha-11 [K04635]
  SPHK1 (121338220): sphingosine kinase 1 [K04718; EC 2.7.1.91]
  121336980: voltage-dependent calcium channel N type alpha-1B [K04849]
  CACNA1C (121332892): voltage-dependent L-type calcium channel subunit alpha-1C isoform X1 [K04850]
  CACNA1D (121347178): voltage-dependent L-type calcium channel subunit alpha-1D [K04851]
  CACNA1E (121344219): voltage-dependent R-type calcium channel subunit alpha-1E [K04852]
  CACNA1F (121339170): LOW QUALITY PROTEIN: voltage-dependent L-type calcium channel subunit alpha-1F [K04853]
  CACNA1G (121338347): voltage-dependent T-type calcium channel subunit alpha-1G [K04854]
  CACNA1H (121334509): voltage-dependent T-type calcium channel subunit alpha-1H isoform X1 [K04855]
  CACNA1I (121342336): voltage-dependent T-type calcium channel subunit alpha-1I [K04856]
  CACNA1S (121345503): voltage-dependent L-type calcium channel subunit alpha-1S isoform X1 [K04857]
  ITPR1 (121347122): inositol 1,4,5-trisphosphate receptor type 1 isoform X1 [K04958]
  ITPR2 (121332088): inositol 1,4,5-triphosphate receptor type 2 [K04959]
  ITPR3 (121347941): inositol 1,4,5-trisphosphate receptor type 3 [K04960]
  RYR2 (121340786): ryanodine receptor 2 [K04962]
  RYR3 (121338472): ryanodine receptor 3 [K04963]
  121341602: mucolipin 1 [K04992]
  MCOLN2 (121345058): mucolipin 2 [K04993]
  MCOLN3 (121345148): mucolipin 3 [K04994]
  ERBB2 (121347628): receptor tyrosine-protein kinase erbB-2 isoform X1 [K05083; EC 2.7.10.1]
  ERBB4 (121339684): receptor tyrosine-protein kinase erbB-4 isoform X1 [K05085; EC 2.7.10.1]
  PDGFRB (121332255): platelet-derived growth factor receptor beta [K05089; EC 2.7.10.1]
  FGFR2 (121341866): fibroblast growth factor receptor 2 isoform X1 [K05093; EC 2.7.10.1]
  FGFR3 (121334977): fibroblast growth factor receptor 3 isoform X1 [K05094; EC 2.7.10.1]
  FGFR4 (121332220): fibroblast growth factor receptor 4 isoform X1 [K05095; EC 2.7.10.1]
  FLT1 (121341965): vascular endothelial growth factor receptor 1 [K05096; EC 2.7.10.1]
  121346527: vascular endothelial growth factor receptor kdr-like isoform X1 [K05096; EC 2.7.10.1]
  FLT4 (121332253): vascular endothelial growth factor receptor 3 isoform X1 [K05097; EC 2.7.10.1]
  KDR (121334972): vascular endothelial growth factor receptor 2 [K05098; EC 2.7.10.1]
  MET (121344817): hepatocyte growth factor receptor [K05099; EC 2.7.10.1]
  MST1R (121347257): macrophage-stimulating protein receptor [K05100; EC 2.7.10.1]
  NTRK3 (121343616): NT-3 growth factor receptor isoform X1 [K05101; EC 2.7.10.1]
  RET (121336116): proto-oncogene tyrosine-protein kinase receptor Ret [K05126; EC 2.7.10.1]
  GRIN1 (121337007): glutamate receptor ionotropic, NMDA 1 [K05208]
  GRIN2A (121334425): glutamate receptor ionotropic, NMDA 2A [K05209]
  GRIN2B (121342369): glutamate receptor ionotropic, NMDA 2B [K05210]
  GRIN2C (121338321): glutamate receptor ionotropic, NMDA 2C [K05211]
  121339786: glutamate receptor ionotropic, NMDA 2D [K05212]
  121337170: glutamate receptor ionotropic, NMDA 3A [K05213]
  GRIN3B (121341953): glutamate receptor ionotropic, NMDA 3B [K05214]
  121334759: P2X purinoceptor 3 [K05217]
  P2RX3 (121334763): P2X purinoceptor 3 [K05217]
  P2RX4 (121338860): P2X purinoceptor 4 [K05218]
  P2RX5 (121345844): P2X purinoceptor 5 [K05219]
  P2RX6 (121344436): P2X purinoceptor 6 [K05221]
  VEGFA (121335759): vascular endothelial growth factor A isoform X1 [K05448]
  VEGFD (121342258): vascular endothelial growth factor D [K05449]
  VEGFC (121348435): vascular endothelial growth factor C [K05449]
  PDGFD (121342519): platelet-derived growth factor D isoform X1 [K05450]
  PDGFC (121348428): platelet-derived growth factor C [K05450]
  GDNF (121331524): glial cell line-derived neurotrophic factor [K05452]
  HGF (121336301): hepatocyte growth factor [K05460]
  121341859: D(1)-like dopamine receptor [K05840]
  SLC8A3 (121333659): solute carrier family 8 (sodium/calcium exchanger) [K05849]
  121335567: solute carrier family 8 (sodium/calcium exchanger) [K05849]
  SLC8A1 (121335831): solute carrier family 8 (sodium/calcium exchanger) [K05849]
  ATP2B1 (121338589): plasma membrane calcium-transporting ATPase 1 isoform X1 [K05850; EC 7.2.2.10]
  121338782: plasma membrane calcium-transporting ATPase 3-like [K05850; EC 7.2.2.10]
  ATP2B4 (121345497): plasma membrane calcium-transporting ATPase 4 isoform X1 [K05850; EC 7.2.2.10]
  ATP2B2 (121348248): plasma membrane calcium-transporting ATPase 2 [K05850; EC 7.2.2.10]
  PLN (121346324): phospholamban [K05852]
  ATP2A3 (121333322): sarcoplasmic/endoplasmic reticulum calcium ATPase 3 isoform X1 [K05853; EC 7.2.2.10]
  ATP2A2 (121339020): sarcoplasmic/endoplasmic reticulum calcium ATPase 2 isoform X1 [K05853; EC 7.2.2.10]
  PLCD3 (121333003): 1-phosphatidylinositol 4,5-bisphosphate phosphodiesterase delta-3 isoform X1 [K05857; EC 3.1.4.11]
  PLCD4 (121335663): 1-phosphatidylinositol 4,5-bisphosphate phosphodiesterase delta-4 isoform X1 [K05857; EC 3.1.4.11]
  PLCD1 (121338164): 1-phosphatidylinositol 4,5-bisphosphate phosphodiesterase delta-1 isoform X1 [K05857; EC 3.1.4.11]
  PLCB2 (121335711): 1-phosphatidylinositol 4,5-bisphosphate phosphodiesterase beta-2 isoform X1 [K05858; EC 3.1.4.11]
  PLCB1 (121342624): 1-phosphatidylinositol 4,5-bisphosphate phosphodiesterase beta-1 isoform X1 [K05858; EC 3.1.4.11]
  PLCB4 (121342633): 1-phosphatidylinositol 4,5-bisphosphate phosphodiesterase beta-4 isoform X1 [K05858; EC 3.1.4.11]
  PLCG2 (121334040): 1-phosphatidylinositol 4,5-bisphosphate phosphodiesterase gamma-2 [K05859; EC 3.1.4.11]
  PLCE1 (121341622): 1-phosphatidylinositol 4,5-bisphosphate phosphodiesterase epsilon-1 [K05860; EC 3.1.4.11]
  PLCZ1 (121332878): 1-phosphatidylinositol 4,5-bisphosphate phosphodiesterase zeta-1 [K05861; EC 3.1.4.11]
  VDAC1 (121332329): voltage-dependent anion channel protein 1 [K05862]
  SLC25A5 (121331729): solute carrier family 25 (mitochondrial adenine nucleotide translocator), member 4/5/6/31 [K05863]
  SLC25A6 (121345334): solute carrier family 25 (mitochondrial adenine nucleotide translocator), member 4/5/6/31 [K05863]
  SLC25A4 (121348382): solute carrier family 25 (mitochondrial adenine nucleotide translocator), member 4/5/6/31 [K05863]
  TNNC1 (121347230): troponin C, slow skeletal and cardiac muscles [K05865]
  CAMK4 (121333115): calcium/calmodulin-dependent protein kinase type IV [K05869; EC 2.7.11.17]
  121341470: calcium/calmodulin-dependent protein kinase type IV-like [K05869; EC 2.7.11.17]
  121341216: protein-tyrosine kinase 2-beta-like [K05871; EC 2.7.10.2]
  PPP3R1 (121335736): calcineurin subunit B type 1 isoform X1 [K06268]
  PHKA2 (121333481): phosphorylase b kinase regulatory subunit alpha, liver isoform isoform X1 [K07190]
  PHKB (121333814): phosphorylase b kinase regulatory subunit beta isoform X1 [K07190]
  PHKA1 (121346515): phosphorylase b kinase regulatory subunit alpha, skeletal muscle isoform isoform X1 [K07190]
  ADCY1 (121333301): adenylate cyclase type 1 [K08041; EC 4.6.1.1]
  ADCY2 (121339726): adenylate cyclase type 2 [K08042; EC 4.6.1.1]
  ADCY7 (121333986): adenylate cyclase type 7 isoform X1 [K08047; EC 4.6.1.1]
  ADCY8 (121337449): LOW QUALITY PROTEIN: adenylate cyclase type 8 [K08048; EC 4.6.1.1]
  ADCY9 (121338477): adenylate cyclase type 9 isoform X1 [K08049; EC 4.6.1.1]
  TGFA (121334122): protransforming growth factor alpha [K08774]
  CAMK1D (121340570): calcium/calmodulin-dependent protein kinase type 1D isoform X1 [K08794; EC 2.7.11.17]
  CAMK1 (121347132): calcium/calmodulin-dependent protein kinase type 1 [K08794; EC 2.7.11.17]
  CAMK1G (121348034): calcium/calmodulin-dependent protein kinase type 1G [K08794; EC 2.7.11.17]
  PPIF (121336136): peptidyl-prolyl cis-trans isomerase F, mitochondrial [K09565; EC 5.2.1.8]
  TNNC2 (121343782): troponin C, skeletal muscle [K12042]
  NOS1 (121344475): nitric oxide synthase, brain isoform X1 [K13240; EC 1.14.13.39]
  NOS2 (121347051): nitric oxide synthase, inducible [K13241; EC 1.14.13.39]
  NOS3 (121334878): nitric oxide synthase, endothelial [K13242; EC 1.14.13.39]
  PDE1B (121333726): calcium/calmodulin-dependent 3',5'-cyclic nucleotide phosphodiesterase 1B [K13755; EC 3.1.4.17]
  PDE1A (121335513): calcium/calmodulin-dependent 3',5'-cyclic nucleotide phosphodiesterase 1A [K13755; EC 3.1.4.17]
  TPCN2 (121339538): two pore calcium channel protein 2 [K14077]
  VDAC2 (121336041): voltage-dependent anion channel protein 2 [K15040]
  VDAC3 (121346777): voltage-dependent anion channel protein 3 [K15041]
  TFEB (121347979): transcription factor EB [K15590]
  ORAI1 (121338857): calcium release-activated calcium channel protein 1 [K16056]
  ORAI2 (121345789): calcium release-activated calcium channel protein 2 [K16057]
  STIM1 (121334214): stromal interaction molecule 1 [K16059]
  TPCN1 (121344359): two pore calcium channel protein 1 [K16896]
  NFATC2 (121343073): nuclear factor of activated T-cells, cytoplasmic 2 [K17332]
  NFATC3 (121333745): nuclear factor of activated T-cells, cytoplasmic 3 isoform X1 [K17333]
  PDGFB (121342441): platelet-derived growth factor subunit B [K17386]
  STIM2 (121334985): stromal interaction molecule 2 [K18196]
  FGF1 (121332343): fibroblast growth factor 1 isoform X1 [K18496]
  FGF2 (121339852): fibroblast growth factor 2 [K18497]
  PRKCB (121334557): protein kinase C beta type isoform X1 [K19662; EC 2.7.11.13]
  MCU (121336099): calcium uniporter protein, mitochondrial [K20858]
  FGF23 (121332918): fibroblast growth factor 23 [K22428]
  FGF19 (121339461): fibroblast growth factor 19 [K22603]
  SLN (121341187): sarcolipin [K22642]
  MST1 (121347419): hepatocyte growth factor-like protein [K23441]
  CASQ2 (121339237): calsequestrin 2 [K23445]
  TRDN (121346143): triadin [K23449]
